Protoheme biosynthesis in Oxynema acuminatum PCC 6304

Class: Porphyrin-containing compound metabolism. Proteins placed by automatic annotation (unreviewed entries).

Sub-pathway: protoheme from protoporphyrin-IX
Step 1 of 1: protoporphyrin ferrochelatase (EC 4.98.1.1); coproporphyrin ferrochelatase (EC 4.99.1.9). Genes: hemH (Oscil6304_2452, K9TJ75)
  heme b + 2 H(+) = protoporphyrin IX + Fe(2+) [RHEA:22584]
  Fe-coproporphyrin III + 2 H(+) = coproporphyrin III + Fe(2+) [RHEA:49572]

Not placed at a step:
Member: coproporphyrin ferrochelatase (EC 4.99.1.9). Genes: Oscil6304_0910 (K9TCL9)
  Fe-coproporphyrin III + 2 H(+) = coproporphyrin III + Fe(2+) [RHEA:49572]
